Malonyl-CoA biosynthesis in Aeromonas hydrophila subsp. hydrophila ATCC 7966

Class: Lipid metabolism. Proteins placed by automatic annotation (unreviewed entries).

Sub-pathway: malonyl-CoA from acetyl-CoA
Step 1 of 1: biotin carboxylase (EC 6.3.4.14). Genes: accC (AHA_3347, A0KNI5)
  N(6)-biotinyl-L-lysyl-[protein] + hydrogencarbonate + ATP = N(6)-carboxybiotinyl-L-lysyl-[protein] + ADP + phosphate + H(+) [RHEA:13501]
Step 1 of 1: acetyl-CoA carboxytransferase (EC 2.1.3.15). Genes: accA (AHA_1189, A0KHH9)
  N(6)-carboxybiotinyl-L-lysyl-[protein] + acetyl-CoA = N(6)-biotinyl-L-lysyl-[protein] + malonyl-CoA [RHEA:54728]
